L-phenylalanine degradation in Muricoccus pecuniae

Class: Amino-acid degradation. Proteins placed by automatic annotation (unreviewed entries).

Sub-pathway: acetoacetate and fumarate from L-phenylalanine
Step 1 of 6: phenylalanine 4-monooxygenase (EC 1.14.16.1). Genes: FHS87_001145 (A0A840Y2V3)
  (6R)-L-erythro-5,6,7,8-tetrahydrobiopterin + L-phenylalanine + O2 = (4aS,6R)-4a-hydroxy-L-erythro-5,6,7,8-tetrahydrobiopterin + L-tyrosine [RHEA:20273]
Step 4 of 6: homogentisate 1,2-dioxygenase (EC 1.13.11.5). Genes: hmgA (FHS87_001013, A0A840YGJ9)
  homogentisate + O2 = 4-maleylacetoacetate + H(+) [RHEA:15449]

Not placed at a step:
Other members. Genes: FHS87_001014 (A0A840XWW7)
